# Cytoskeleton organisation > microtubular network > microtubule dynamics > microtubule growth pause state regulator (SPR2)

Organism: Trochodendron aralioides
Source: MapMan bin assignment (PLAZA 5.0)

Genes assigned to this bin (3):
- TAR627G0016
- TAR627G0121
- TAR629G1358

Identifier: 20.1.5.3
Parent bin: Cytoskeleton organisation > microtubular network > microtubule dynamics
